L-alanine degradation via transaminase pathway in Hortaea werneckii EXF-2000

Class: Amino-acid degradation. Proteins placed by automatic annotation (unreviewed entries).

Other members. Genes: BTJ68_14718 (A0A1Z5SNR3), BTJ68_10675 (A0A1Z5T008)
